# Protein translocation > nucleus > nucleocytoplasmic transport > nuclear pore complex (NPC) > nuclear basket > nucleoporin (NUP50)

Organism: Selaginella moellendorffii
Source: MapMan bin assignment (PLAZA 5.0)

Genes assigned to this bin (1):
- SMO351G0411

Identifier: 23.5.1.1.5.1
Parent bin: Protein translocation > nucleus > nucleocytoplasmic transport > nuclear pore complex (NPC) > nuclear basket
